Organism: Yoonia vestfoldensis. Proteins placed by automatic annotation (unreviewed entries).

Member: UDP-N-acetylglucosamine diphosphorylase (EC 2.7.7.23); glucosamine-1-phosphate N-acetyltransferase (EC 2.3.1.157). Genes: glmU (LOKVESSMR4R_01817, A0A1Y0ECG0)
  N-acetyl-alpha-D-glucosamine 1-phosphate + UTP + H(+) = UDP-N-acetyl-alpha-D-glucosamine + diphosphate [RHEA:13509]
  alpha-D-glucosamine 1-phosphate + acetyl-CoA = N-acetyl-alpha-D-glucosamine 1-phosphate + CoA + H(+) [RHEA:13725]
Member: UDP-3-O-(3-hydroxymyristoyl)glucosamine N-acyltransferase (EC 2.3.1.191). Genes: lpxD (LOKVESSMR4R_01385, A0A1Y0EAP8)
  a UDP-3-O-[(3R)-3-hydroxyacyl]-alpha-D-glucosamine + a (3R)-hydroxyacyl-[ACP] = a UDP-2-N,3-O-bis[(3R)-3-hydroxyacyl]-alpha-D-glucosamine + holo-[ACP] + H(+) [RHEA:53836]

Pathway: LPS lipid A biosynthesis (bacterial outer membrane biogenesis) in Yoonia vestfoldensis.
